Organism: Desulfobotulus alkaliphilus. Proteins placed by automatic annotation (unreviewed entries).

Sub-pathway: phenylpyruvate from prephenate
Step 1 of 1: prephenate dehydratase (EC 4.2.1.51); chorismate mutase (EC 5.4.99.5). Genes: LZ24_03018 (A0A562R9K3)
  prephenate + H(+) = 3-phenylpyruvate + CO2 + H2O [RHEA:21648]
  chorismate = prephenate [RHEA:13897]

Pathway: L-phenylalanine biosynthesis (amino-acid biosynthesis) in Desulfobotulus alkaliphilus.
